Organism: Geomonas silvestris. Proteins placed by automatic annotation (unreviewed entries).

Sub-pathway: GDP-L-fucose from GDP-alpha-D-mannose
Step 2 of 2: GDP-L-fucose synthase (EC 1.1.1.271). Genes: fcl (GMST_11740, A0A6V8MGP4)
  GDP-beta-L-fucose + NADP(+) = GDP-4-dehydro-alpha-D-rhamnose + NADPH + H(+) [RHEA:18885]

Pathway: GDP-L-fucose biosynthesis via de novo pathway (nucleotide-sugar biosynthesis) in Geomonas silvestris.
